Activation of the pre-replicative complex

Organism: Canis familiaris
Source: Reactome R-CFA-68962; GO: DNA replication initiation (GO:0006270)

Inferred computationally, by protein orthology, from the curated human pathway; names of forms and residue numbers follow that pathway's proteins.

Evidence (PubMed): 9038340, 10970868, 12169736, 10801458, 7502077, 11323433, 9765232, 9829972, 11779870, 10402192, 11459976, 9353276, 11395502

Parent pathway: DNA Replication Pre-Initiation; G1/S Transition

Steps in order:

(1) Cdc45 associates with the pre-replicative complex at the origin
Equation: CDC45 + CDK:DDK:MCM10:active pre-replicative complex -> CDK:DDK:MCM10:active pre-replicative complex:CDC45
Location: nucleoplasm
Where:
  CDK:DDK:MCM10:active pre-replicative complex = complex of DDK, MCM10:active pre-replicative complex, CDK
  DDK = complex of Ghost homologue of DBF4, CDC7
  MCM10:active pre-replicative complex = complex of Ghost homologue of MCM10, active pre-replicative complex
  active pre-replicative complex = complex of MCM2-7, CDC6:ORC:origin complex
  MCM2-7 = complex of MCM2:MCM4:MCM6:MCM7, MCM3:MCM5
  MCM2:MCM4:MCM6:MCM7 = complex of MCM2, MCM4:MCM6:MCM7
  MCM4:MCM6:MCM7 = complex of MCM6, MCM4, MCM7
  MCM3:MCM5 = complex of MCM5, MCM3
  CDC6:ORC:origin complex = complex of CDC6, ORC:origin of replication
  ORC:origin of replication = complex of Orc2 associated with MCM8, Ghost homologue of origin of replication, phospho-ORC6, ORC5, ORC1, ORC3, ORC4
  Orc2 associated with MCM8 = complex of ORC2, MCM8
  phospho-ORC6: with O-phospho-L-threonine at 195
  CDK = complex of Ghost homologue of cyclin, CDK2
  CDK:DDK:MCM10:active pre-replicative complex:CDC45 = complex of CDC45, CDK:DDK:MCM10:active pre-replicative complex
Evidence (PubMed): 10518787, 11756551, 9335335, 9660782, 10790374, 11296242, 9554851, 10430907, 7708676, 12438414, 10757793
Leads to: step 2

(2) DNA Replication Factor A (RPA) associates with the pre-replicative complex at the origin
Equation: CDK:DDK:MCM10:active pre-replicative complex:CDC45 + RPA1-4 -> CDK:DDK:MCM10:active pre-replicative complex:CDC45:RPA1-4
Location: nucleoplasm
Where:
  RPA1-4 = complex of RPA3, RPA1, Ghost homologue of RPA4, RPA2
  CDK:DDK:MCM10:active pre-replicative complex:CDC45:RPA1-4 = complex of CDK:DDK:MCM10:active pre-replicative complex:CDC45, RPA1-4
Evidence (PubMed): 1311258, 2200738, 10473346, 10882098, 10757793, 9242902
Leads to: step 4, step 3

(3) DNA polymerase epsilon binds at the origin
Equation: DNA polymerase epsilon + origin of replication -> DNA polymerase epsilon:origin complex
Location: nucleoplasm
Positive regulators: CDK:DDK:MCM10:active pre-replicative complex:CDC45:RPA1-4
Where:
  DNA polymerase epsilon = complex of POLE4, POLE2, POLE3, POLE
  DNA polymerase epsilon:origin complex = complex of DNA polymerase epsilon, origin of replication
Evidence (PubMed): 12045100
Leads to: step 4

(4) DNA polymerase alpha:primase binds at the origin
Equation: DNA polymerase epsilon:origin complex + DNA polymerase alpha:primase -> DNA polymerase alpha:primase:DNA polymerase alpha:origin complex
Location: nucleoplasm
Positive regulators: CDK:DDK:MCM10:active pre-replicative complex:CDC45:RPA1-4
Where:
  DNA polymerase alpha:primase = complex of POLA2, POLA1, PRIM1:PRIM2
  PRIM1:PRIM2 = complex of PRIM1, PRIM2
  DNA polymerase alpha:primase:DNA polymerase alpha:origin complex = complex of DNA polymerase epsilon:origin complex, DNA polymerase alpha:primase
Evidence (PubMed): 11395402, 8253737, 10882098, 10757793, 12045100
Leads on, in another pathway, to: The primase component of DNA polymerase:primase synthesizes a 6-10 nucleotide RNA primer at the origin (in DNA replication initiation)

(5) Cdt1 is displaced from the pre-replicative complex
Equation: MCM10:pre-replicative complex -> MCM10:active pre-replicative complex + CDT1
Location: nucleoplasm
Where:
  MCM10:pre-replicative complex = complex of pre-replicative complex, Ghost homologue of MCM10
  pre-replicative complex = complex of CDT1:CDC6:ORC:origin complex, MCM2-7
  CDT1:CDC6:ORC:origin complex = complex of CDT1, CDC6:ORC:origin complex
Evidence (PubMed): 12045100
Leads to: step 6

(6) CDT1 binds geminin
Equation: GMNN + CDT1 -> CDT1:GMNN
Location: nucleoplasm
Where:
  CDT1:GMNN = complex of GMNN, CDT1
Evidence (PubMed): 11125146, 25231993

Genes (30): CDC45, CDC6, CDC7, CDK2, CDT1, GMNN, MCM2, MCM3, MCM4, MCM5, MCM6, MCM7, MCM8, ORC1, ORC2, ORC3, ORC4, ORC5, ORC6, POLA1, POLA2, POLE, POLE2, POLE3, POLE4, PRIM1, PRIM2, RPA1, RPA2, RPA3